MapMan bin: Protein modification > targeting peptide maturation > endomembrane system
Species: Lotus japonicus
Database: MapMan bin assignment (PLAZA 5.0)
Identifier: 18.11.1
Parent bin: Protein modification > targeting peptide maturation
Child terms with annotated genes: Protein modification > targeting peptide maturation > endomembrane system > SPC endoplasmic signal peptidase complex (13); Protein modification > targeting peptide maturation > endomembrane system > site-1 protease (S1P) (1); Protein modification > targeting peptide maturation > endomembrane system > site-2 protease (S2P) (1); Protein modification > targeting peptide maturation > endomembrane system > signal peptidase (SPP) (7); Protein modification > targeting peptide maturation > endomembrane system > gamma secretase complex (5)

Protein modification > targeting peptide maturation > endomembrane system > SPC endoplasmic signal peptidase complex (13):
Lj1g0006830 Lj1g0023546 Lj3g0005084 Lj3g0006138 Lj3g0016324 Lj4g0000061 Lj4g0000854 Lj4g0010694 Lj4g0026719 Lj4g0027211 Lj5g0001079 LjContig00357g0022102 LjContig00357g0025168

Protein modification > targeting peptide maturation > endomembrane system > site-1 protease (S1P) (1):
- Lj2g0016785

Protein modification > targeting peptide maturation > endomembrane system > site-2 protease (S2P) (1):
Lj4g0002657

Protein modification > targeting peptide maturation > endomembrane system > signal peptidase (SPP) (7):
- Lj2g0024056
- Lj3g0009814
- Lj1g0017923
- Lj1g0023896
- Lj5g0012518
- Lj5g0010106
- Lj1g0011096

Protein modification > targeting peptide maturation > endomembrane system > gamma secretase complex (5):
Lj1g0002175, Lj1g0025116, Lj3g0010197, Lj4g0012087, Lj6g0017134
